SNX32: predicted functional interactions
Reactome functional interaction network. Organism: Homo sapiens.

SNX32 has a predicted functional interaction (classifier score) with SNX1 (0.93), SNX2 (0.93), SNX30 (0.96).